# Protein biosynthesis > ribosome biogenesis > large ribosomal subunit (LSU) > LSU proteome > component RPL35

Organism: Phyllostachys edulis
Source: MapMan bin assignment (PLAZA 5.0)

Genes assigned to this bin (4):
- PH02Gene14322
- PH02Gene50217
- PH02Gene49736
- PH02Gene36440

Identifier: 17.1.2.1.35
Parent bin: Protein biosynthesis > ribosome biogenesis > large ribosomal subunit (LSU) > LSU proteome
